Pathway: beta-Lactam resistance - Staphylococcus sp. AntiMn-1
KEGG pathway stap01501
Organism: Staphylococcus sp. AntiMn-1 (Prokaryotes > Bacteria > Bacilli > Staphylococcus)
Projected from a reference pathway through KEGG orthologs, so not all of it need apply to this organism.
Only part of this genome's gene assignments is listed here.
Class: Human Diseases > Drug resistance: antimicrobial

Interactions and regulation (reference wiring, genes placed by orthology)
* AOB58_1455 [blaZ] inhibits beta-Lactam antibiotics.
* beta-Lactam antibiotics inhibits AOB58_838 [pbpA], AOB58_481 [mrcA], AOB58_388 [pbp3] and AOB58_1285 [abcA].
* beta-Lactam antibiotics indirectly activates AOB58_1002 [oppA] group (AOB58_1002 [oppA], AOB58_1006 [oppB], AOB58_1005 [oppC], AOB58_1004 [oppD], AOB58_1003 [oppF]).
* AOB58_1002 [oppA] group indirectly activates AOB58_2261 [nagZ].

Genes
* AOB58_2261: beta-hexosaminidase [K01207; EC 3.2.1.52]
* AOB58_481: penicillin-binding protein 1A [K05366; EC 2.4.99.28, 3.4.16.4]
* AOB58_1003: oligopeptide transport system ATP-binding protein [K10823]
* AOB58_838: penicillin-binding protein 1 [K12552; EC 3.4.-.-]
* AOB58_388: penicillin-binding protein 3 [K12553; EC 3.4.-.-]
* AOB58_1002: oligopeptide transport system substrate-binding protein [K15580]
* AOB58_1006: oligopeptide transport system permease protein [K15581]
* AOB58_1005: oligopeptide transport system permease protein [K15582]
* AOB58_1004: oligopeptide transport system ATP-binding protein [K15583]
* AOB58_1285: ATP-binding cassette, subfamily B, bacterial AbcA/BmrA [K18104; EC 7.6.2.2]
* AOB58_1455: beta-lactamase class A BlaZ [K18766; EC 3.5.2.6]
